Pathway: Streptomycin biosynthesis - Cyanobacterium endosymbiont of Rhopalodia gibberula
KEGG pathway cer00521
Organism: Cyanobacterium endosymbiont of Rhopalodia gibberula (Prokaryotes > Bacteria > Cyanobacteriota > unclassified Cyanobacteria)
Genes are placed on KEGG's reference pathway by orthology. The organism may not use every step.
Class: Metabolism > Biosynthesis of other secondary metabolites

## Reactions
* dTDP-glucose => dTDP-4-oxo-6-deoxy-D-glucose. dTDP-glucose <=> dTDP-4-oxo-6-deoxy-D-glucose + H2O (R06513, EC 4.2.1.46). Catalysed by dTDP-glucose 4,6-dehydratase: RGRSB_0550.
* D-Glucose 1-phosphate <=> D-Glucose 6-phosphate (R08639, EC 5.4.2.2). Catalysed by phosphoglucomutase: pgm (RGRSB_0002).
* 1D-myo-Inositol 3-phosphate => myo-Inositol. 1D-myo-Inositol 3-phosphate + H2O <=> myo-Inositol + Orthophosphate (R01187, EC 3.1.3.25). Catalysed by myo-inositol-1(or 4)-monophosphatase: RGRSB_1742, RGRSB_0225.
* D-Glucose => D-Glucose 6-phosphate. ATP + D-Glucose <=> ADP + D-Glucose 6-phosphate (R00299, EC 2.7.1.2). Catalysed by glucokinase: glk (RGRSB_1096); glucokinase: RGRSB_1355.
